Protoporphyrin-IX biosynthesis in Niastella caeni

Class: Porphyrin-containing compound metabolism. Proteins placed by automatic annotation (unreviewed entries).

Sub-pathway: 5-aminolevulinate from L-glutamyl-tRNA(Glu)
Step 1 of 2: glutamyl-tRNA reductase (EC 1.2.1.70). Genes: hemA (FAM09_20095, A0A4S8HPB9)
  (S)-4-amino-5-oxopentanoate + tRNA(Glu) + NADP(+) = L-glutamyl-tRNA(Glu) + NADPH + H(+) [RHEA:12344]
Step 2 of 2: glutamate-1-semialdehyde 2,1-aminomutase (EC 5.4.3.8). Genes: hemL (FAM09_20060, A0A4S8HPJ8)
  (S)-4-amino-5-oxopentanoate = 5-aminolevulinate [RHEA:14265]

Sub-pathway: coproporphyrinogen-III from 5-aminolevulinate
Step 1 of 4: porphobilinogen synthase (EC 4.2.1.24). Genes: hemB (FAM09_20065, A0A4S8HTD3)
  2 5-aminolevulinate = porphobilinogen + 2 H2O + H(+) [RHEA:24064]
Step 4 of 4: uroporphyrinogen decarboxylase (EC 4.1.1.37). Genes: hemE (FAM09_20080, A0A4S8HPE4)
  uroporphyrinogen III + 4 H(+) = coproporphyrinogen III + 4 CO2 [RHEA:19865]

Sub-pathway: protoporphyrinogen-IX from coproporphyrinogen-III (AdoMet route)
Step 1 of 1: coproporphyrinogen dehydrogenase (EC 1.3.98.3). Genes: hemN (FAM09_29430, A0A4S8HBE4)
  coproporphyrinogen III + 2 S-adenosyl-L-methionine = protoporphyrinogen IX + 2 5'-deoxyadenosine + 2 L-methionine + 2 CO2 [RHEA:15425]

Sub-pathway: protoporphyrin-IX from protoporphyrinogen-IX
Step 1 of 1. Genes: FAM09_20105 (A0A4S8HVS3)
  protoporphyrinogen IX + 3 A = protoporphyrin IX + 3 AH2 [RHEA:62000]
